Cell cycle organisation > cytokinesis > endoplasmic reticulum (ER) reorganisation > ER tubulae formation factor (RHD3/RL)
Chlamydomonas reinhardtii, MapMan bin assignment (PLAZA 5.0)

Identifier: 13.4.5.2
Parent bin: Cell cycle organisation > cytokinesis > endoplasmic reticulum (ER) reorganisation

Genes assigned to this bin (1):
- CHLRE_10g439600v5 (uncharacterized protein)
